Organism: Mycolicibacterium alvei. Proteins placed by automatic annotation (unreviewed entries).

Member: diacylglycerol O-acyltransferase (EC 2.3.1.20). Genes: MALV_02550 (A0A6N4UJZ1), MALV_19310 (A0A6N4UNV7), MALV_39350 (A0A6N4UVA4), MALV_35880 (A0A6N4UXB4), MALV_33170 (A0A6N4UXP0), MALV_36370 (A0A6N4UYL2), MALV_54440 (A0A6N4V0Q9), MALV_49280 (A0A6N4V102)
  an acyl-CoA + a 1,2-diacyl-sn-glycerol = a triacyl-sn-glycerol + CoA [RHEA:10868]

Pathway: triacylglycerol biosynthesis (glycerolipid metabolism) in Mycolicibacterium alvei.
